EMBL GEMs Afipia felis ATCC 53690: Lipopolysaccharide Biosynthesis / Recycling
Organism: Afipia felis ATCC 53690
35 reactions and 23 genes.
The model file names no subsystems; reactions are grouped by the subsystem or pathway that their identifiers have in BiGG, VMH, KEGG or MetaCyc, so a group may be only a fragment of its pathway.

1. 3-deoxy -D-manno-octulosonic -acid 8-phosphate synthase (KDOPS), EC 2.5.1.55
   D-Arabinose 5-phosphate + H2O + Phosphoenolpyruvate -> 3-Deoxy-D-manno-octulosonate 8-phosphate + Phosphate  (cytosol)
   Genes: WP_002715685.1

2. 3-deoxy-manno-octulosonate-8-phosphatase (KDOPP), EC 3.1.3.45
   H2O + 3-Deoxy-D-manno-octulosonate 8-phosphate -> 3-Deoxy-D-manno-2-octulosonate + Phosphate  (cytosol)

3. 3-deoxy-manno-octulosonate cytidylyltransferase (KDOCT2), EC 2.7.7.38
   CTP + 3-Deoxy-D-manno-2-octulosonate -> CMP-3-deoxy-D-manno-octulosonate + Diphosphate  (cytosol)
   Genes: WP_002718357.1

4. 3-deoxy-D-manno-octulosonic acid transferase (MOAT), EC 2.4.99.12
   CMP-3-deoxy-D-manno-octulosonate + 2,3,2'3'-Tetrakis(beta-hydroxymyristoyl)-D-glucosaminyl-1,6-beta-D-glucosamine 1,4'-bisphosphate -> CMP + H+ + KDO-lipid IV(A)  (cytosol)
   Genes: WP_002717087.1

5. 3-deoxy-D-manno-octulosonic acid transferase (MOAT2), EC 2.4.99.13
   CMP-3-deoxy-D-manno-octulosonate + KDO-lipid IV(A) -> CMP + H+ + KDO(2)-lipid IV(A)  (cytosol)
   Genes: WP_002717087.1

6. Endotoxin Synthesis (lauroyl transferase) (EDTXS1), EC 2.3.1.241
   Dodecanoyl-ACP (n-C12:0ACP) + KDO(2)-lipid IV(A) -> Acyl carrier protein + KDO(2)-lipid IV(A) with laurate  (cytosol)
   Genes: WP_002716193.1

7. UDP-N-acetylglucosamine acyltransferase (UAGAAT), EC 2.3.1.129
   (R)-3-Hydroxytetradecanoyl-[acyl-carrier protein] + UDP-N-acetyl-D-glucosamine <-> Acyl carrier protein + UDP-3-O-(3-hydroxytetradecanoyl)-N-acetylglucosamine  (cytosol)
   Genes: WP_002715664.1 or (WP_002715664.1 and WP_002716125.1)

8. UDP-3-O-acetylglucosamine deacetylase (UHGADA), EC 3.5.1.108
   H2O + UDP-3-O-(3-hydroxytetradecanoyl)-N-acetylglucosamine -> Acetate + UDP-3-O-(3-hydroxytetradecanoyl)-D-glucosamine  (cytosol)
   Genes: WP_002718930.1

9. UDP-3-O-(3-hydroxymyristoyl)glucosamine acyltransferase (U23GAAT), EC 2.3.1.191
   (R)-3-Hydroxytetradecanoyl-[acyl-carrier protein] + UDP-3-O-(3-hydroxytetradecanoyl)-D-glucosamine -> Acyl carrier protein + H+ + UDP-2,3-bis(3-hydroxytetradecanoyl)glucosamine  (cytosol)
   Genes: WP_002715662.1

10. Lipid A disaccaride synthase (LPADSS), EC 2.4.1.182
   2,3-Bis(3-hydroxytetradecanoyl)-beta-D-glucosaminyl 1-phosphate + UDP-2,3-bis(3-hydroxytetradecanoyl)glucosamine -> H+ + Lipid A Disaccharide + UDP  (cytosol)
   Genes: WP_040307781.1

11. Tetraacyldisaccharide 4'kinase (TDSK), EC 2.7.1.130
   ATP + Lipid A Disaccharide -> ADP + H+ + 2,3,2'3'-Tetrakis(beta-hydroxymyristoyl)-D-glucosaminyl-1,6-beta-D-glucosamine 1,4'-bisphosphate  (cytosol)
   Genes: WP_002717086.1

12. UDP-sugar hydrolase (USHD), EC 3.6.1.54
   H2O + UDP-2,3-bis(3-hydroxytetradecanoyl)glucosamine -> 2 H+ + 2,3-Bis(3-hydroxytetradecanoyl)-beta-D-glucosaminyl 1-phosphate + UMP  (cytosol)
   Genes: WP_002715122.1

13. Endotoxin Synthesis (myristoyl transferase) (EDTXS2), EC 2.3.1.243
   KDO(2)-lipid IV(A) with laurate + Myristoyl-ACP (n-C14:0ACP) -> Acyl carrier protein + KDO(2)-lipid (A)  (cytosol)

14. Heptosyltransferase I (LPS core synthesis) (HEPT1), EC 2.4
   ADP-L-glycero-D-manno-heptose + KDO(2)-lipid (A) -> ADP + H+ + Heptosyl-kdo2-lipidA  (cytosol)
   Genes: WP_002715107.1

15. Heptosyltransferase II (LPS core synthesis) (HEPT2), EC 2
   ADP-L-glycero-D-manno-heptose + Heptosyl-kdo2-lipidA -> ADP + H+ + Heptosyl-heptosyl-kdo2-lipidA  (cytosol)
   Genes: WP_002715110.1

16. Glucosyltransferase (LPS core synthesis) (glucosyl-(1->4Hep1)-heptosyl-(1->3)-heptosyl-(1->5)-kdo2-lipidA) (GLCTR4)
   Heptosyl-heptosyl-kdo2-lipidA + UDPglucose -> H+ + UDP + Glucosyl-heptosyl-heptosyl-kdo2-lipidA  (cytosol)

17. Heptosyltransferase (LPS core synthesis) (heptosyl-(1->3Hep2)-glucosyl-(1->4Hep1)-heptosyl-(1->3)-heptosyl-(1->5)-kdo2-lipidA) (HEPT5)
   ADP-L-glycero-D-manno-heptose + Glucosyl-heptosyl-heptosyl-kdo2-lipidA -> ADP + H+ + Heptosyl-glucosyl-heptosyl-heptosyl-kdo2-lipidA  (cytosol)

18. Geobacter metallireucens modelified lipid A transport via ABC system (periplasm) (GM1LIPAabcpp)
   ATP [cytosol] + H2O [cytosol] + Heptosyl-glucosyl-heptosyl-heptosyl-kdo2-lipidA [cytosol] -> ADP [cytosol] + H+ [cytosol] + Phosphate [cytosol] + Heptosyl-glucosyl-heptosyl-heptosyl-kdo2-lipidA [periplasm]
   Genes: WP_040307749.1

19. 4-amino-4-deoxy-L-arabinotransferase (LPS lipid A modification, periplasmic face of membrane)) (LA4NTGM1pp)
   Undecaprenyl phosphate-4-amino-4-deoxy-L-arabinose + Heptosyl-glucosyl-heptosyl-heptosyl-kdo2-lipidA -> Undecaprenyl phosphate + 4-Amino-4-deoxy-L-arabinose modified core oligosaccharide lipid A (G. metallireducens, variant 1)  (periplasm)
   Genes: WP_002715932.1

20. G. metallireducens core lipid A transport via ABC system (periplasm to extracellular) (GM1LIPAabctex)
   ATP [cytosol] + H2O [cytosol] + 4-Amino-4-deoxy-L-arabinose modified core oligosaccharide lipid A (G. metallireducens, variant 1) [periplasm] -> ADP [cytosol] + H+ [cytosol] + Phosphate [cytosol] + 4-Amino-4-deoxy-L-arabinose modified core oligosaccharide lipid A (G. metallireducens, variant 1) [extracellular space]

21. Undecaprenyl phosphate transport (cytoplasm to periplasm) (UDCPPtppi)
   Undecaprenyl phosphate [periplasm] -> Undecaprenyl phosphate [cytosol]

22. Galactosyltransferase LPS O antigen biosynthesis (OGLT)
   Undecaprenyl phosphate + UDPgalactose -> UMP + Undecaprenyl-diphosphate-galactose  (cytosol)

23. Rhamnosyl transferase LPS O antigen biosynthesis (ORLT)
   DTDP-L-rhamnose + Undecaprenyl-diphosphate-galactose -> DTDP + H+ + Undecaprenyl-diphosphate-galactose-rhamnose  (cytosol)

24. Mannosyl transferase LPS O antigen biosynthesis (OMLT)
   GDP-D-mannose + Undecaprenyl-diphosphate-galactose-rhamnose -> GDP + H+ + Undecaprenyl-diphosphate-galactose-rhamnose-mannose  (cytosol)

25. Abequosyl transferase LPS O antigen biosynthesis (OALT)
   Undecaprenyl-diphosphate-galactose-rhamnose-mannose + CDP-abequose -> CDP + H+ + Undecaprenyl diphosphate galactose-rhamnose-mannose-abequose  (cytosol)

26. Lipid A transport via ABC system (periplasm) (LIPAabcpp)
   ATP [cytosol] + H2O [cytosol] + KDO(2)-lipid (A) [cytosol] -> ADP [cytosol] + H+ [cytosol] + Phosphate [cytosol] + KDO(2)-lipid (A) [periplasm]
   Genes: WP_002716206.1 or WP_002717617.1 or WP_040307749.1

27. Lipid A transport via vector (periplasm to extracellular) (LIPAtex)
   KDO(2)-lipid (A) [periplasm] -> KDO(2)-lipid (A) [extracellular space]

28. Sedoheptulose 7-phosphate isomerase (S7PI), EC 5.3.1.28
   Sedoheptulose 7-phosphate -> D-Glycero-D-manno-heptose 7-phosphate  (cytosol)
   Genes: WP_002715109.1 or WP_002718810.1

29. D-glycero-D-manno-heptose 7-phosphate kinase (GMHEPK)
   ATP + D-Glycero-D-manno-heptose 7-phosphate -> ADP + D-Glycero-D-manno-heptose 1,7-bisphosphate + H+  (cytosol)
   Genes: WP_002715112.1

30. D-glycero-D-manno-heptose 1,7-bisphosphate phosphatase (GMHEPPA)
   D-Glycero-D-manno-heptose 1,7-bisphosphate + H2O -> D-Glycero-D-manno-heptose 1-phosphate + Phosphate  (cytosol)
   Genes: WP_002715108.1

31. D-glycero-D-manno-hepose 1-phosphate adenyltransferase (GMHEPAT), EC 2.7.7.70
   ATP + D-Glycero-D-manno-heptose 1-phosphate + H+ -> ADP-D-glycero-D-manno-heptose + Diphosphate  (cytosol)
   Genes: WP_002715112.1

32. ADP-D-glycero-D-manno-heptose epimerase (AGMHE), EC 5.1.3.20
   ADP-D-glycero-D-manno-heptose -> ADP-L-glycero-D-manno-heptose  (cytosol)
   Genes: WP_002715111.1

33. UDP-glucuronate C-4'' decarboxylase (UDPGDC), EC 1.1.1.305
   NAD+ + UDP-D-glucuronate -> CO2 + NADH + UDP-4-keto-pyranose  (cytosol)

34. UDP-4''-ketopentose:UDP-4-amino-4-deoxy-L-arabinose aminotransferase (UDPKAAT), EC 2.6.1.87
   L-Glutamate + UDP-4-keto-pyranose <-> 2-Oxoglutarate + Uridine 5''-diphospho-{beta}-4-deoxy-4-amino-L-arabinose  (cytosol)
   Genes: WP_002715872.1

35. Transport (cytoplasm to periplasm) (ULA4Ntppi)
   Undecaprenyl phosphate-4-amino-4-deoxy-L-arabinose [cytosol] -> Undecaprenyl phosphate-4-amino-4-deoxy-L-arabinose [periplasm]